# Streptococcus anginosus VSI16

Carbohydrate-active enzymes of this genome, by CAZy family (locus or protein name [GenBank protein]).
Taxonomy ID: 1328
Lineage: cellular organisms; Bacteria; Bacillati; Bacillota; Bacilli; Lactobacillales; Streptococcaceae; Streptococcus; group; Streptococcus anginosus
Glycoside Hydrolases (GH) in 26 proteins; GlycosylTransferases (GT) in 17 proteins; Carbohydrate Esterases (CE) in 2 proteins; Carbohydrate-Binding Modules (CBM) in 13 proteins

GH1 (5): PUW52_09140 [WEB34574.1]; PUW52_09170 [WEB34576.1]; PUW52_06330 (LacG) [WEB34081.1]; PUW52_02965 [WEB35321.1]; PUW52_07295 (LacG) [WEB34259.1]
GH13 (4): PUW52_05760 (GtfA) [WEB33981.1]; PUW52_09115 [WEB35789.1]; PUW52_02415 (TreC) [WEB35230.1]; PUW52_04725 [WEB35636.1]
GH23 (2): PUW52_05215 [WEB35715.1]; PUW52_06550 [WEB34121.1]
GH25 (1): PUW52_06985 [WEB34202.1]
GH32 (1): PUW52_08305 [WEB34430.1]
GH35 (1): PUW52_00355 [WEB34884.1]
GH36 (1): PUW52_05780 [WEB33985.1]
GH53+CBM61 (1): PUW52_07280 (fragment) [WEB34256.1]
GH73 (1): PUW52_04340 [WEB35564.1]
GH77 (1): PUW52_10260 (MalQ) [WEB34775.1]
GHnc (2): PUW52_08370 [WEB34441.1]; PUW52_04665 [WEB35625.1]
GT2 (4): PUW52_03465 [WEB35406.1]; PUW52_03450 [WEB35403.1]; PUW52_03490 [WEB35411.1]; PUW52_03475 [WEB35408.1]
GT4 (4): PUW52_03485 [WEB35410.1]; PUW52_03540 [WEB35420.1]; PUW52_03535 [WEB35419.1]; PUW52_03505 [WEB35414.1]
GT5 (1): PUW52_03285 (GlgA) [WEB35374.1]
GT8 (1): PUW52_07940 [WEB34375.1]
GT28 (1): PUW52_02330 [WEB35214.1]
GT35 (2): PUW52_10255 (GlgP) [WEB34774.1]; PUW52_03290 [WEB35375.1]
GT51 (3): PUW52_01035 (Pbp1B) [WEB34990.1]; PUW52_00675 (Pbp2A) [WEB34942.1]; PUW52_02040 (Pbp1A) [WEB35168.1]
GT119 (1): PUW52_06980 [WEB34201.1]
CE4 (1): PUW52_04055 [WEB35513.1]
CE9 (1): PUW52_01765 (NagA) [WEB35116.1]
CBM20 (1): PUW52_01305 [WEB35735.1]
CBM34+GH13 (1): PUW52_01280 [WEB35034.1]
CBM41+CBM41+CBM48+GH13 (1): PUW52_08925 [WEB34537.1]
CBM41+CBM48+GH13 (1): PUW52_05400 (PulA) [WEB33923.1]
CBM48+GH13 (1): PUW52_03270 (GlgB) [WEB35371.1]
CBM50 (2): PUW52_03830 [WEB35474.1]; PUW52_10480 [WEB34812.1]
CBM50+GHnc (1): PUW52_10505 [WEB34817.1]
CBM68+CBM48+GH13 (1): PUW52_10290 (PulA) [WEB34781.1]